L-phenylalanine degradation in Pantherophis guttatus

Class: Amino-acid degradation. Proteins placed by automatic annotation (unreviewed entries).

Sub-pathway: acetoacetate and fumarate from L-phenylalanine
Step 1 of 6: phenylalanine 4-monooxygenase (EC 1.14.16.1). Genes: PAH (A0A6P9AKQ3)
  (6R)-L-erythro-5,6,7,8-tetrahydrobiopterin + L-phenylalanine + O2 = (4aS,6R)-4a-hydroxy-L-erythro-5,6,7,8-tetrahydrobiopterin + L-tyrosine [RHEA:20273]
Step 2 of 6: tyrosine transaminase (EC 2.6.1.5); aromatic-amino-acid transaminase (EC 2.6.1.57). Genes: TAT (A0A6P9CH51)
  L-tyrosine + 2-oxoglutarate = 3-(4-hydroxyphenyl)pyruvate + L-glutamate [RHEA:15093]
Step 5 of 6: maleylacetoacetate isomerase (EC 5.2.1.2); glutathione transferase (EC 2.5.1.18). Genes: GSTZ1 (A0A6P9BRS0)
  4-maleylacetoacetate = 4-fumarylacetoacetate [RHEA:14817]
  RX + glutathione = an S-substituted glutathione + a halide anion + H(+) [RHEA:16437]
